A KEGG organism pathway
Organism: Cellulomonas palmilytica (Prokaryotes > Bacteria > Actinomycetota > Cellulomonas)
The steps and any description are KEGG's general ones. This genome's genes are matched to them by orthology.

## Reaction sequence 1
Step 1: Phosphoenolpyruvate + CO2 => Oxaloacetate. Orthophosphate + Oxaloacetate <=> H2O + Phosphoenolpyruvate + CO2 (R00345, EC 4.1.1.31). Catalysed by phosphoenolpyruvate carboxylase: F1D97_14075.
Step 2: Oxaloacetate => (S)-Malate. (S)-Malate + NAD+ <=> Oxaloacetate + NADH + H+ (R00342, EC 1.1.1.37). Catalysed by malate dehydrogenase: F1D97_10905, F1D97_15555.

## Reaction sequence 2 (genes listed for only part of it)
Step 1: CO2 + D-Ribulose 1,5-bisphosphate => 3-Phospho-D-glycerate. Reaction R00024. No gene is listed for this step.
Step 2: 3-Phospho-D-glycerate => 3-Phospho-D-glyceroyl phosphate. ATP + 3-Phospho-D-glycerate <=> ADP + 3-Phospho-D-glyceroyl phosphate (R01512, EC 2.7.2.3). Catalysed by phosphoglycerate kinase: F1D97_11835.
Step 3: 3-Phospho-D-glyceroyl phosphate => D-Glyceraldehyde 3-phosphate. D-Glyceraldehyde 3-phosphate + Orthophosphate + NAD+ <=> 3-Phospho-D-glyceroyl phosphate + NADH + H+ (R01061, EC 1.2.1.12). Catalysed by glyceraldehyde 3-phosphate dehydrogenase (phosphorylating): gap (F1D97_11840).
Step 4: D-Glyceraldehyde 3-phosphate <=> Glycerone phosphate (R01015, EC 5.3.1.1). Catalysed by triosephosphate isomerase (TIM): F1D97_11830.
Step 5: D-Glyceraldehyde 3-phosphate + Glycerone phosphate => D-Fructose 1,6-bisphosphate. D-Fructose 1,6-bisphosphate <=> Glycerone phosphate + D-Glyceraldehyde 3-phosphate (R01068, EC 4.1.2.13). Catalysed by fructose-bisphosphate aldolase, class II: fbaA (F1D97_00565).
Step 6: D-Fructose 1,6-bisphosphate => D-Fructose 6-phosphate. Reaction R00762. No gene is listed for this step.
Step 7: D-Fructose 6-phosphate + D-Glyceraldehyde 3-phosphate <=> D-Erythrose 4-phosphate + D-Xylulose 5-phosphate (R01067, EC 2.2.1.1). Catalysed by transketolase: F1D97_11790.
Step 8: D-Erythrose 4-phosphate + Glycerone phosphate => Sedoheptulose 1,7-bisphosphate. Sedoheptulose 1,7-bisphosphate <=> Glycerone phosphate + D-Erythrose 4-phosphate (R01829, EC 4.1.2.13). Catalysed by fructose-bisphosphate aldolase, class II: fbaA.
Step 9: From the product of step 7: D-Erythrose 4-phosphate + D-Fructose 6-phosphate => Sedoheptulose 7-phosphate + D-Glyceraldehyde 3-phosphate. Sedoheptulose 7-phosphate + D-Glyceraldehyde 3-phosphate <=> D-Erythrose 4-phosphate + D-Fructose 6-phosphate (R08575, EC 2.2.1.2). Catalysed by transaldolase: tal (F1D97_11795).
Step 10: From the product of step 8: Sedoheptulose 1,7-bisphosphate => Sedoheptulose 7-phosphate. Reaction R01845. No gene is listed for this step.
Step 11: Sedoheptulose 7-phosphate + D-Glyceraldehyde 3-phosphate <=> D-Ribose 5-phosphate + D-Xylulose 5-phosphate (R01641, EC 2.2.1.1). Catalysed by transketolase: F1D97_11790.
Step 12: D-Ribose 5-phosphate <=> D-Ribulose 5-phosphate (R01056, EC 5.3.1.6). Catalysed by ribose 5-phosphate isomerase B: F1D97_09230.
Step 13: From the product of step 11: D-Xylulose 5-phosphate => D-Ribulose 5-phosphate. D-Ribulose 5-phosphate <=> D-Xylulose 5-phosphate (R01529, EC 5.1.3.1). Catalysed by ribulose-phosphate 3-epimerase: rpe (F1D97_11345).
Step 14: D-Ribulose 5-phosphate => D-Ribulose 1,5-bisphosphate. Reaction R01523. No gene is listed for this step.

## Further reactions
  Pyruvate => Phosphoenolpyruvate. ATP + Pyruvate + Orthophosphate <=> AMP + Phosphoenolpyruvate + Diphosphate (R00206, EC 2.7.9.1). Catalysed by pyruvate, orthophosphate dikinase: F1D97_13870.

Name of this pathway: Carbon fixation in photosynthetic organisms - Cellulomonas palmilytica
KEGG pathway cpal00710
Class: Metabolism > Energy metabolism

## Modules complete in this genome
  CAM (Crassulacean acid metabolism), dark (M00168)
